A KEGG organism pathway
Organism: Tepidibacter hydrothermalis (Prokaryotes > Bacteria > Clostridia > Tepidibacter)
Genes are placed on KEGG's reference pathway by orthology. The organism may not use every step.

Reactions
* L-Aspartate => L-Asparagine. ATP + L-Aspartate + Ammonia <=> AMP + Diphosphate + L-Asparagine (R00483, EC 6.3.1.1). Catalysed by aspartate--ammonia ligase: asnA (P4S50_07800).
* L-Asparagine => L-Aspartate. L-Asparagine + H2O <=> L-Aspartate + Ammonia (R00485, EC 3.5.1.1). Catalysed by L-asparaginase: P4S50_13795.
* Glycine <=> L-Serine. 5,10-Methylenetetrahydrofolate + Glycine + H2O <=> Tetrahydrofolate + L-Serine (R00945, EC 2.1.2.1). Catalysed by glycine hydroxymethyltransferase: P4S50_12715.

Name of this pathway: Cyanoamino acid metabolism - Tepidibacter hydrothermalis
KEGG pathway thyr00460
Class: Metabolism > Metabolism of other amino acids
